Protein modification > phosphorylation > protein serine/threonine phosphatase superfamily > PPP Fe-Zn-dependent phosphatase families > PP7-class phosphatase
Setaria italica, MapMan bin assignment (PLAZA 5.0)

Identifier: 18.4.25.1.6
Parent bin: Protein modification > phosphorylation > protein serine/threonine phosphatase superfamily > PPP Fe-Zn-dependent phosphatase families

Genes assigned to this bin (1):
- Seita.6G208400
